# Lipid metabolism > glycerolipid biosynthesis > diacylglycerol

Organism: Sorghum bicolor
Source: MapMan bin assignment (PLAZA 5.0)

Lipid metabolism > glycerolipid biosynthesis > diacylglycerol > phosphatidate phosphatase (LPP-alpha) (8):
- LOC110432554 (lipid phosphate phosphatase 2-like)
- LOC110436818 (lipid phosphate phosphatase 2-like)
- LOC8060829 (putative lipid phosphate phosphatase 3, chloroplastic)
- LOC8061114 (lipid phosphate phosphatase 2)
- LOC8061830 (lipid phosphate phosphatase 2)
- LOC8063098 (lipid phosphate phosphatase 2)
- LOC8082440 (lipid phosphate phosphatase 2)
- LOC8083459 (lipid phosphate phosphatase 2)

Lipid metabolism > glycerolipid biosynthesis > diacylglycerol > phosphatidate phosphatase (LPP-beta) (1):
LOC8073948

Lipid metabolism > glycerolipid biosynthesis > diacylglycerol > phosphatidate phosphatase (LPP-gamma) (1):
LOC8081439

Lipid metabolism > glycerolipid biosynthesis > diacylglycerol > phosphatidate phosphatase (LPP-epsilon) (1):
LOC8073862

Identifier: 5.2.2
Parent bin: Lipid metabolism > glycerolipid biosynthesis
Child terms with annotated genes: Lipid metabolism > glycerolipid biosynthesis > diacylglycerol > phosphatidate phosphatase (LPP-alpha) (8); Lipid metabolism > glycerolipid biosynthesis > diacylglycerol > phosphatidate phosphatase (LPP-beta) (1); Lipid metabolism > glycerolipid biosynthesis > diacylglycerol > phosphatidate phosphatase (LPP-gamma) (1); Lipid metabolism > glycerolipid biosynthesis > diacylglycerol > phosphatidate phosphatase (LPP-epsilon) (1)
